Pathway: Benzoate degradation - Firmicutes bacterium ASF500
KEGG pathway fbs00362
Organism: Firmicutes bacterium ASF500 (Prokaryotes > Bacteria > other Bacillota > unclassified Bacillota)
Derived from the reference map by orthology, which does not show that the pathway is active here.
Only part of this genome's gene assignments is listed here.
Class: Metabolism > Xenobiotics biodegradation and metabolism

## Reactions
(S)-3-Hydroxybutanoyl-CoA => Acetoacetyl-CoA. (S)-3-Hydroxybutanoyl-CoA + NADP+ <=> Acetoacetyl-CoA + NADPH + H+ (R01976, EC 1.1.1.157). Catalysed by 3-hydroxybutyryl-CoA dehydrogenase: mmgB_1 (N510_001498), hbd (N510_002773), mmgB_2 (N510_003299).
Acetoacetyl-CoA => Acetyl-CoA. 2 Acetyl-CoA <=> CoA + Acetoacetyl-CoA (R00238, EC 2.3.1.9). Catalysed by acetyl-CoA C-acetyltransferase: thlA (N510_002248).
Glutaconyl-1-CoA => Crotonoyl-CoA. Glutaconyl-1-CoA <=> Crotonoyl-CoA + CO2 (R03028, EC 7.2.4.5). Catalysed by glutaconyl-CoA decarboxylase subunit alpha: gcdA (N510_000916); carboxybiotin decarboxylase: gcdB_1 (N510_000269), gcdB_2 (N510_000909); glutaconyl-CoA/methylmalonyl-CoA decarboxylase subunit gamma: N510_000910, accB_1 (N510_000911).
